A KEGG organism pathway
Organism: Echinicola strongylocentroti (Prokaryotes > Bacteria > Bacteroidota > Echinicola)
Genes are placed on KEGG's reference pathway by orthology. The organism may not use every step.

[Reaction sequence 1]
(1) Sulfate <=> Adenylyl sulfate. ATP + Sulfate <=> Diphosphate + Adenylyl sulfate (R00529, EC 2.7.7.4). Catalysed by sulfate adenylyltransferase subunit 1: DN752_10705; sulfate adenylyltransferase subunit 2: DN752_10700.
(2) Adenylyl sulfate => 3'-Phosphoadenylyl sulfate. ATP + Adenylyl sulfate <=> ADP + 3'-Phosphoadenylyl sulfate (R00509, EC 2.7.1.25). Catalysed by adenylylsulfate kinase: cysC (DN752_19010).
(3) 3'-Phosphoadenylyl sulfate => Sulfite. Thioredoxin + 3'-Phosphoadenylyl sulfate <=> Thioredoxin disulfide + Sulfite + Adenosine 3',5'-bisphosphate (R02021, EC 1.8.4.8). Catalysed by phosphoadenosine phosphosulfate reductase: DN752_10695.
(4) Sulfite <=> Hydrogen sulfide. Hydrogen sulfide + 6 Oxidized ferredoxin + 3 H2O <=> Sulfite + 6 Reduced ferredoxin + 6 H+ (R00859, EC 1.8.7.1). Catalysed by sulfite reductase (ferredoxin): DN752_10710.

[Further reactions]
L-Serine => O-Acetyl-L-serine. L-Serine + Acetyl-CoA <=> O-Acetyl-L-serine + CoA (R00586, EC 2.3.1.30). Catalysed by serine O-acetyltransferase: DN752_07650, DN752_21525.
Thiosulfate => Tetrathionate. 2 Thiosulfate + Decylubiquinone <=> Tetrathionate + Decylubiquinol (R07177, EC 1.8.5.2). Catalysed by thiosulfate dehydrogenase (quinone): DN752_03645.
3'-Phosphoadenylyl sulfate => Adenylyl sulfate. 3'-Phosphoadenylyl sulfate + H2O <=> Adenylyl sulfate + Orthophosphate (R00508, EC 3.1.3.7). Catalysed by 3'(2'), 5'-bisphosphate nucleotidase: cysQ (DN752_05655); bifunctional oligoribonuclease and PAP phosphatase NrnA: DN752_10640.
O-Succinyl-L-homoserine + Hydrogen sulfide => Succinate + L-Homocysteine. O-Succinyl-L-homoserine + Hydrogen sulfide <=> L-Homocysteine + Succinate (R01288, EC 2.5.1.48, 2.5.1.-). Catalysed by cystathionine gamma-synthase: DN752_14645; O-succinylhomoserine sulfhydrylase: DN752_17045.
Thiosulfate => Sulfite. Thiosulfate + Cyanide ion <=> Sulfite + Thiocyanate (R01931, EC 2.8.1.1). Catalysed by thiosulfate/3-mercaptopyruvate sulfurtransferase: DN752_00285.
L-Homoserine => O-Succinyl-L-homoserine. Succinyl-CoA + L-Homoserine <=> CoA + O-Succinyl-L-homoserine (R01777, EC 2.3.1.46). Catalysed by homoserine O-acetyltransferase/O-succinyltransferase: metX (DN752_01735).

Name of this pathway: Sulfur metabolism - Echinicola strongylocentroti
KEGG pathway est00920
Class: Metabolism > Energy metabolism

[Modules complete in this genome]
Assimilatory sulfate reduction, sulfate => H2S (M00176)
